Pathway: Lysine biosynthesis - Vibrio iocasae
KEGG pathway vic00300
Organism: Vibrio iocasae (Prokaryotes > Bacteria > other Gammaproteobacteria > Vibrio)
Derived from the reference map by orthology, which does not show that the pathway is active here.
Only part of this genome's gene assignments is listed here.
Class: Metabolism > Amino acid metabolism

[Lysine biosynthesis, succinyl-DAP pathway, aspartate => lysine (module M00016, complete in this genome)]
1) L-Aspartate => 4-Phospho-L-aspartate. ATP + L-Aspartate <=> ADP + 4-Phospho-L-aspartate (R00480, EC 2.7.2.4). Catalysed by bifunctional aspartokinase / homoserine dehydrogenase 1: thrA (SNR28_23465).
2) 4-Phospho-L-aspartate => L-Aspartate 4-semialdehyde. Reaction R02291.
3) L-Aspartate 4-semialdehyde => (2S,4S)-4-Hydroxy-2,3,4,5-tetrahydrodipicolinate. L-Aspartate 4-semialdehyde + Pyruvate <=> (2S,4S)-4-Hydroxy-2,3,4,5-tetrahydrodipicolinate + H2O (R10147, EC 4.3.3.7). Catalysed by 4-hydroxy-tetrahydrodipicolinate synthase: dapA (SNR28_22485).
4) (2S,4S)-4-Hydroxy-2,3,4,5-tetrahydrodipicolinate => 2,3,4,5-Tetrahydrodipicolinate. 2,3,4,5-Tetrahydrodipicolinate + NAD+ + H2O <=> (2S,4S)-4-Hydroxy-2,3,4,5-tetrahydrodipicolinate + NADH + H+ (R04198, EC 1.17.1.8). Catalysed by 4-hydroxy-tetrahydrodipicolinate reductase: dapB (SNR28_23815). Alternatively: 2,3,4,5-Tetrahydrodipicolinate + NADP+ + H2O <=> (2S,4S)-4-Hydroxy-2,3,4,5-tetrahydrodipicolinate + NADPH + H+ (R04199, EC 1.17.1.8). Catalysed by 4-hydroxy-tetrahydrodipicolinate reductase: dapB.
5) 2,3,4,5-Tetrahydrodipicolinate => N-Succinyl-2-L-amino-6-oxoheptanedioate. Succinyl-CoA + 2,3,4,5-Tetrahydrodipicolinate + H2O <=> CoA + N-Succinyl-2-L-amino-6-oxoheptanedioate (R04365, EC 2.3.1.117). Catalysed by 2,3,4,5-tetrahydropyridine-2,6-dicarboxylate N-succinyltransferase: dapD (SNR28_13170).
6) N-Succinyl-2-L-amino-6-oxoheptanedioate <=> N-Succinyl-LL-2,6-diaminoheptanedioate. N-Succinyl-LL-2,6-diaminoheptanedioate + 2-Oxoglutarate <=> N-Succinyl-2-L-amino-6-oxoheptanedioate + L-Glutamate (R04475, EC 2.6.1.17). Catalysed by acetylornithine/N-succinyldiaminopimelate aminotransferase: SNR28_25135.
7) N-Succinyl-LL-2,6-diaminoheptanedioate => LL-2,6-Diaminoheptanedioate. N-Succinyl-LL-2,6-diaminoheptanedioate + H2O <=> Succinate + LL-2,6-Diaminoheptanedioate (R02734, EC 3.5.1.18). Catalysed by succinyl-diaminopimelate desuccinylase: dapE (SNR28_22465).
8) LL-2,6-Diaminoheptanedioate <=> meso-2,6-Diaminoheptanedioate (R02735, EC 5.1.1.7). Catalysed by diaminopimelate epimerase: dapF (SNR28_26190).
9) meso-2,6-Diaminoheptanedioate => L-Lysine. meso-2,6-Diaminoheptanedioate <=> L-Lysine + CO2 (R00451, EC 4.1.1.20). Catalysed by diaminopimelate decarboxylase: lysA (SNR28_02885), lysA (SNR28_26185).

[Further reactions]
meso-2,6-Diaminoheptanedioate => UDP-N-acetylmuramoyl-L-alanyl-gamma-D-glutamyl-meso-2,6-diaminopimelate. ATP + UDP-N-acetylmuramoyl-L-alanyl-D-glutamate + meso-2,6-Diaminoheptanedioate <=> ADP + Orthophosphate + UDP-N-acetylmuramoyl-L-alanyl-gamma-D-glutamyl-meso-2,6-diaminopimelate (R02788, EC 6.3.2.13). Catalysed by UDP-N-acetylmuramoyl-L-alanyl-D-glutamate--2,6-diaminopimelate ligase: murE (SNR28_23880).
UDP-N-acetylmuramoyl-L-alanyl-gamma-D-glutamyl-meso-2,6-diaminopimelate => UDP-N-acetylmuramoyl-L-alanyl-D-glutamyl-6-carboxy-L-lysyl-D-alanyl-D-alanine. ATP + UDP-N-acetylmuramoyl-L-alanyl-gamma-D-glutamyl-meso-2,6-diaminopimelate + D-Alanyl-D-alanine <=> ADP + Orthophosphate + UDP-N-acetylmuramoyl-L-alanyl-D-glutamyl-6-carboxy-L-lysyl-D-alanyl-D-alanine (R04617, EC 6.3.2.10). Catalysed by UDP-N-acetylmuramoyl-tripeptide--D-alanyl-D-alanine ligase: murF (SNR28_23875).
L-Homoserine <=> L-Aspartate 4-semialdehyde. L-Homoserine + NAD+ <=> L-Aspartate 4-semialdehyde + NADH + H+ (R01773, EC 1.1.1.3). Catalysed by bifunctional aspartokinase / homoserine dehydrogenase 1: thrA.
L-Homoserine <=> L-Aspartate 4-semialdehyde. L-Homoserine + NADP+ <=> L-Aspartate 4-semialdehyde + NADPH + H+ (R01775, EC 1.1.1.3). Catalysed by bifunctional aspartokinase / homoserine dehydrogenase 1: thrA.

[Modules complete in this genome]
Lysine biosynthesis, succinyl-DAP pathway, aspartate => lysine (M00016)
